Biosynthesis of type II polyketide products in Exiguobacterium sp. (strain ATCC BAA-1283 / AT1b)
Subsystem of Path2Models BMID000000141857, a genome-scale metabolic model of Exiguobacterium sp. (strain ATCC BAA-1283 / AT1b). It holds 1 reaction and 1 gene.
The model assigns no subsystems; reactions are grouped by the KEGG pathway of their KEGG reaction, so a group may be only a fragment of its pathway. Arrows are two-way because the pipeline did not curate directions.

1. FMNH2:NAD+ oxidoreductase (MNXR55427_i), EC 1.5.1.-, 1.5.1.29, 1.5.1.39, 1.5.1.41, 1.5.1.42
   2 H(+) + NADH(2-) + flavin mononucleotide <-> FMNH2 + NAD(+)  (intracellular)
   Genes: MetaCyc_GI4R_1359_MONOMER
   KEGG R05705